Hormone signaling - Galleria mellonella (greater wax moth)
KEGG pathway gmw04081
Organism: Galleria mellonella (greater wax moth) (Eukaryotes > Animals > Insects > Lepidoptera)
Genes are placed on KEGG's reference pathway by orthology. The organism may not use every step.
Only part of this genome's gene assignments is listed here.
Class: Environmental Information Processing > Signaling molecules and interaction

## Interactions and regulation (reference wiring, genes placed by orthology)
  Urodilatin activates 113521806 [NPR1].
  113521806 [NPR1] activates 3',5'-Cyclic GMP.
  3',5'-Cyclic GMP activates for.
  NGR-A28 activates Galphaq group (Galphaq, Gbeta13F, Gbeta5, Ggamma1, Ggamma30A) and Galphas group (Galphas, Gbeta13F, Gbeta5, Ggamma1, Ggamma30A, 113511008 [GNAS]).
  Galphas group activates Ac3 group (Ac3, Ac13E, 113517375 [ADCY1], 113520078 [ADCY2], 113517848 [ADCY5], 113523060 [ADCY8]).
  Ac3 group activates 3',5'-Cyclic AMP.
  Dh44-R2 activates Galphaq group, Galphao group (Galphao, Gbeta13F, Gbeta5, Ggamma1, Ggamma30A) and Galphas group.
  Galphao group inhibits Ac3 group.
  Dopamine activates Dopr1.
  Dopr1 activates Galphas group.
  Dopr1 activates Galphaq group.
  128200457 [INS] activates InR.
  InR activates chico.
  chico activates Pi3K92E/Pi3K21B.
  Lgr1 activates Galphas group and Galphaq group.
  hop activates Stat92E.
  NGR-A9 activates Galphaq group and cta group (cta, Gbeta13F, Gbeta5, Ggamma1, Ggamma30A).
  cta group activates Rho1.
  Mad activates Med.
  Src64B activates Pi3K92E/Pi3K21B.

## Genes
  Pi3K92E (113519518): phosphatidylinositol-4,5-bisphosphate 3-kinase catalytic subunit alpha/beta/delta [K00922; EC 2.7.1.153]
  Pi3K21B (113512402): phosphoinositide-3-kinase regulatory subunit alpha/beta/delta [K02649]
  Dopr1 (113514404): dopamine receptor D1 [K04144]
  NGR-A9 (113509136): cholecystokinin A receptor [K04194]
  Lgr1 (113520710): thyrotropin receptor [K04249]
  NGR-A28 (116412672): gonadotropin-releasing hormone receptor [K04280]
  cta (113517536): guanine nucleotide-binding protein subunit alpha homolog [K04346]
  hop (113521758): Janus kinase 2 [K04447; EC 2.7.10.2]
  Med (113520228): mothers against decapentaplegic homolog 4 [K04501]
  Rho1 (113521941): ras-like GTP-binding protein Rho1 isoform X1 [K04513]
  128200457: bombyxin A-1 homolog [K04526]
  InR (113518181): insulin receptor [K04527; EC 2.7.10.1]
  Galphao (113521918): guanine nucleotide-binding protein G(o) subunit alpha isoform X1 [K04534]
  Gbeta13F (113519431): LOW QUALITY PROTEIN: guanine nucleotide-binding protein G(I)/G(S)/G(T) subunit beta-1 [K04536]
  Gbeta5 (116413059): guanine nucleotide-binding protein subunit beta-5 [K04539]
  Ggamma1 (113509621): guanine nucleotide-binding protein subunit gamma-1 [K04543]
  Ggamma30A (113518716): guanine nucleotide-binding protein G(I)/G(S)/G(O) subunit gamma-13 [K04547]
  Dh44-R2 (113521625): corticotropin releasing hormone receptor 1 [K04578]
  113511008: guanine nucleotide-binding protein G(s) subunit alpha [K04632]
  Galphas (128202526): guanine nucleotide-binding protein G(s) subunit alpha [K04632]
  Galphaq (113515708): guanine nucleotide-binding protein G(q) subunit alpha isoform X4 [K04634]
  sax (113521005): activin receptor type-1 [K04675; EC 2.7.11.30]
  Mad (113510510): mothers against decapentaplegic homolog 1 [K04676]
  Src64B (113521262): tyrosine-protein kinase Src [K05704; EC 2.7.10.2]
  AdipoR (113512150): adiponectin receptor [K07297]
  Lkb1 (113511600): serine/threonine-protein kinase 11 [K07298; EC 2.7.11.1]
  for (113516069): cGMP-dependent protein kinase 1 [K07376; EC 2.7.11.12]
  113517375: adenylate cyclase 1 [K08041; EC 4.6.1.1]
  113520078: adenylate cyclase 2 [K08042; EC 4.6.1.1]
  Ac3 (113517445): adenylate cyclase 3 [K08043; EC 4.6.1.1]
  113517848: adenylate cyclase 5 [K08045; EC 4.6.1.1]
  113523060: adenylate cyclase 8 [K08048; EC 4.6.1.1]
  Ac13E (113509148): adenylate cyclase 9 [K08049; EC 4.6.1.1]
  kar (113509593): MFS transporter, MCT family, solute carrier family 16 (monocarboxylic acid transporters), member 10 [K08187]
  Stat92E (113513772): signal transducer and activator of transcription 5B [K11224]
  113521806: atrial natriuretic peptide receptor 1 [K12323; EC 4.6.1.2]
  tkv (113516285): bone morphogenetic protein receptor type-1B [K13578; EC 2.7.11.30]
  chico (113516157): insulin receptor substrate 1 [K16172]
